eumelanin biosynthesis

Organism: Prunus persica
Source: PpersicaCyc enzyme list, placed on PMN pathways by enzyme name (computationally predicted pathway/genome database)

Identifier: PWY-6498
Synonyms: melanochrome biosynthesis; melanogenesis
Pathway class: Other Biosynthesis
Evidence in the reference record: computational

Summary (from the reference record of this pathway):
Summary from MetaCyc:

Eumelanin is a common type of melanin pigment, which is found in hair and skin. There are two types of eumelanin, black and brown, which differ by their pattern of polymer bonds. A small amount of black eumelanin in the absence of other pigments causes grey hair, while a small amount of brown eumelanin in the absence of other pigments causes yellow (blond) color hair.

Spectroscopic studies of the biosynthesis of eumelanin showed that it takes place in three chromophoric phases. The first phase corresponds to the formation of the red pigment L-dopachrome (λmax 475 nm) (see L-dopa and L-dopachrome biosynthesis). The second phase corresponds to a purple intermediate, which was designated melanochrome, with a broad absorption maximum at 540 nm, and the third phase is characterized by a general absorption due to eumelanin.

The oxidation of L-dopachrome to melanochrome occurs spontaneously in vitro but has been shown to be under enzymatic control in vivo. L-dopachrome is converted into two compounds - a spontaneous decarboxylation to 5,6-dihydroxyindole, and an enzymatic tautomerization to 5,6-dihydroxyindole-2-carboxylate [PMID 4031539]. Both of these products are then oxidized to quinones, which are polymerized to form melanochrome and eventually eumelanin.

In vertebrates, the pathway involves the activities of three related proteins, all members of the tyrosinase gene family: tyrosinase (HS01248), tyrosinase-related protein 1 (G-11989) and tyrosinase-related protein 2 (G-11991).

The enzymatic activities of tyrosinase and tyrosinase-related protein 2 (L-dopachrome tautomerase) are well established. Tyrosinase is the initial, rate-limiting enzyme of melanogenesis, catalyzing the first two steps from L-tyrosine via L-dopa to dopaquinone, which goes through a series of spontaneous reactions yielding L-dopachrome (see L-dopa and L-dopachrome biosynthesis). Subsequently, the G-11991-encoded L-dopachrome tautomerase converts L-dopachrome into 5,6-dihydroxyindole-2-carboxylate (DHICA).

The role of the third family member, G-11989, is less clear. Despite its structural similarity to Tyr and Dct, the enzymatic function of Tyrp1 is controversial and might be species-specific [PMID 11775055]. A MONOMER-15620 (DHICA oxidase) activity has been demonstrated for the murine G-11989 protein [PMID 8027058, 7813420, 7855068], but in humans HS01248 and not TYRP1 performs this function [PMID 9758418, 11171088]. As Tyr and Tyrp1 are part of the ‘melanogenic complex’ and are known to form heterodimers, it is possible that the main function of human Tyrp1 is to stabilize tyrosinase [PMID 7787879, 9822646, 18042623].

The two products of L-dopachrome oxidation, indole-5,6-quinone and indole-5,6-quinone-2-carboxylate, polymerize to form a mixture of different dimers and trimers, known under the name melanochrome. The polymerization can be induced by the presence of certain metal ions such as Ni2+ or Zn2+, but could also be catalyzed enzymatically by tyrosinase or by peroxidases. Different routes were shown to result in the formation of different compounds. For example, studies using 5,6-dihydroxyindole as substrate found that the predominant product was the 2-2'-linked dimer 2-(5,6-dihydroxy-1H-indol-2-yl)-1H-indole-5,6-diol when metal ions were added, but the 2-4'-linked dimer 2-(5,6-dihydroxy-1H-indol-4-yl)-1H-indole-5,6-diol when tyrosinase was added. When peroxidase was added to the reaction, the 2-4'-linked dimer was still formed, but a third product, the 2-7'-linked dimer 2-(5,6-dihydroxy-1H-indol-7-yl)-1H-indole-5,6-diol was also present. Similarly, when indole-5,6-quinone-2-carboxylate was used as substrate, the predominant product was the 4-4'-linked dimer 4-(2-carboxylato-5,6-dihydroxy-1H-indol-4-yl)-5,6-dihydroxy-1H-indole-2-carboxylate when metal ions were added, but the 4-7'-linked dimer 7-(2-carboxylato-5,6-dihydroxy-1H-indol-4-yl)-5,6-dihydroxy-1H-indole-2-carboxylate when tyrosinase was added.

Defects in TYR result in various forms of albinism. Mutations in TYRP1 in mice result in brown fur, but mutations in the human gene result in a form of oculocutaneous albinism (OCA3).

Steps:
1. L-dopachrome => 5,6-dihydroxyindole-2-carboxylate (EC 5.3.3.12; DOPACHROME-DELTA-ISOMERASE-RXN)
   enzyme: L-dopachrome tautomerase, encoded by Prupe.6G284800, Prupe.1G074700, Prupe.6G284900
2. 5,6-dihydroxyindole-2-carboxylate + dioxygen + a reduced two electron carrier => indole-5,6-quinone-2-carboxylate + 2 H2O + an oxidized electron carrier (RXN-11406)
   no enzyme is linked to this step in the database
3. H+ + L-dopachrome => 5,6-dihydroxyindole + CO2 (RXN-11403; spontaneous)
4. 5,6-dihydroxyindole + dioxygen + a reduced two electron carrier => indole-5,6-quinone + 2 H2O + an oxidized electron carrier (RXN-11404)
   no enzyme is linked to this step in the database
5. indole-5,6-quinone + indole-5,6-quinone-2-carboxylate + 5,6-dihydroxyindole-2-carboxylate + 5,6-dihydroxyindole => melanochrome (RXN-11408)
   no enzyme is linked to this step in the database
   follows step 2
6. n melanochrome => eumelanin (RXN-11444)
   no enzyme is linked to this step in the database

Genes (3): Prupe.6G284800, Prupe.1G074700, Prupe.6G284900
